Organism: Snodgrassella alvi wkB2, genome GCF_000600005.1 (Betaproteobacteria); 3 of 4 orthologous groups of one pathway present.

- SerC, Phosphoserine aminotransferase (COG1932; EC 2.6.1.52): SALWKB2_RS04955 (WP_025330576.1, 367 aa)
- SerB, Phosphoserine phosphatase (COG0560; EC 3.1.3.3): SALWKB2_RS02855 (WP_025330179.1, 280 aa), SALWKB2_RS03785 (WP_025330354.1, 221 aa)
- GlyA, Glycine/serine hydroxymethyltransferase (COG0112; EC 2.1.2.1): SALWKB2_RS03075 (WP_025330221.1, 416 aa)
Not found in this genome: SerA (COG0111)

Pathway or system: Serine biosynthesis.
